Organism: Oryza brachyantha
Source: MapMan bin assignment (PLAZA 5.0)

Genes assigned to this bin (2):
- LOC102706234 (DELLA protein SLR1-like)
- LOC102707756 (DELLA protein SLR1)

MapMan bin: Phytohormone action > gibberellin > perception and signal transduction > signal transducer (DELLA)
Identifier: 11.6.2.2
Parent bin: Phytohormone action > gibberellin > perception and signal transduction
